PreQ0 Metabolism (PW484414)

Organism: Burkholderia cepacia GG4
Category: Metabolic
Propagated by homology from PW001893

Summary:
PreQ0 or 7-cyano-7-carbaguanine is biosynthesized by degrading GTP. GTP first interacts with water through a GTP cyclohydrolase resulting in the release of a formate, a hydrogen ion and a 7,8-dihydroneopterin 3'-triphosphate. The latter compound then interacts with water through a 6-carboxy-5,6,7,8-tetrahydropterin synthase resulting in a acetaldehyde, triphosphate, 2 hydrogen ion and 6-carboxy-5,6,7,8-tetrahydropterin. The latter compound then reacts spontaneously with a hydrogen ion resulting in the release of a ammonium molecule and a 7-carboxy-7-deazaguanine. This compound then interacts with ATP and ammonium through 7-cyano-7-deazaguanine synthase resulting in the release of water, phosphate, ADP, hydrogen ion and a 7-cyano-7-carbaguanine. The degradation of 7-cyano-7-deazaguanine can lead to produce a preQ1 or a queuine by reacting with 3 hydrogen ions and 2 NADPH through a 7-cyano-7-deazaguanine reductase. PreQ1 then interacts with a guanine 34 in tRNA through a tRNA-guanine transglycosylase resulting in a release of a guanine and a 7-aminomethyl-7-deazaguanosine 34 in tRNA. This nucleic acid then interacts with SAM through a S-adenosylmethionine tRNA ribosyltransferase-isomerase resulting in a release of a hydrogen ion, L-methionine, adenine and an epoxyqueuosine

Reactions among these elements:
1. 7,8-dihydroneopterin 3'-triphosphate + Water => Acetaldehyde + Triphosphate + 2 Hydrogen Ion + 6-Carboxy-5,6,7,8-tetrahydropterin; enzyme: 6-carboxy-5,6,7,8-tetrahydropterin synthase
2. 6-Carboxy-5,6,7,8-tetrahydropterin + Hydrogen Ion => 7-Deaza-7-carboxyguanine + Ammonium
3. 7-Deaza-7-carboxyguanine + Adenosine triphosphate + Ammonium => Water + Phosphate + Adenosine diphosphate + Hydrogen Ion + 7-Cyano-7-carbaguanine; enzyme: 7-cyano-7-deazaguanine synthase
4. 7-Aminomethyl-7-carbaguanine <=> 7-Aminomethyl-7-deazaguanosine
5. 7-aminomethyl-7-deazaguanosine34 in tRNA + S-Adenosylmethionine => Hydrogen Ion + L-Methionine + Adenine + epoxyqueuosine; enzyme: S-adenosylmethionine:tRNA ribosyltransferase-isomerase

Proteins:
GTP cyclohydrolase 1; 6-carboxy-5,6,7,8-tetrahydropterin synthase; 7-cyano-7-deazaguanine synthase; NADPH-dependent 7-cyano-7-deazaguanine reductase; Queuine tRNA-ribosyltransferase; S-adenosylmethionine:tRNA ribosyltransferase-isomerase

Genes in the diagram:
folE, GEM_0318, queC, queF, tgt, queA

Compounds and other labels in the diagram:
6-Carboxy-5,6,7,8-tetrahydropterin; 7,8-dihydroneopterin 3'-triphosphate; 7-Aminomethyl-7-carbaguanine; 7-Aminomethyl-7-deazaguanosine; 7-aminomethyl-7-deazaguanosine34 in tRNA; 7-Cyano-7-carbaguanine; 7-Deaza-7-carboxyguanine; Acetaldehyde; Adenine; Adenosine diphosphate; Adenosine triphosphate; Ammonium; epoxyqueuosine; Formic acid; Guanine; Guanosine triphosphate; Hydrogen Ion; L-Methionine; NADP; NADPH; Phosphate; Queuine; S-Adenosylmethionine; Triphosphate; tRNA guanine; Water; Zinc (II) ion